MapMan bin: RNA biosynthesis > RNA polymerase III-dependent transcription > TFIIIc transcription factor complex > component TFC1/Tau95
Species: Glycine max
Database: MapMan bin assignment (PLAZA 5.0)
Identifier: 15.4.4.1
Parent bin: RNA biosynthesis > RNA polymerase III-dependent transcription > TFIIIc transcription factor complex

Genes assigned to this bin (1):
- LOC100819979 (general transcription factor 3C polypeptide 5)
